# Phytohormone action > auxin

Organism: Arabidopsis thaliana
Source: MapMan bin assignment (MapMan store resource 532)

Phytohormone action > auxin > biosynthesis (15):
AMI1 TAA1 TAR1 TAR2 YUC1 YUC10 YUC11 YUC2 YUC3 YUC4 YUC5 YUC6 YUC7 YUC8 YUC9

Phytohormone action > auxin > perception and signal transduction (42):
AFB2, AFB3, AFB4, AFB5, ARF19, ATAUX2-11, AXR3, GRH1, IAA1, IAA10, IAA11, IAA12, IAA13, IAA14, IAA15, IAA16, IAA18, IAA19, IAA2, IAA20, IAA28, IAA29, IAA30, IAA31, IAA32,
IAA33, IAA34, IAA5, IAA6, IAA7, IAA8, IAA9, NPH4, PAP1, PAP2, SHY2, TIR1, TPL, TPR1, TPR2, TPR3, WSIP2

Phytohormone action > auxin > conjugation and degradation (10):
AT1G14120, AT1G14130, BRU6, DFL1, GH3.1, GH3.3, GH3.4, IAMT1, MES17, WES1

Phytohormone action > auxin > transport (19):
- ABCB19 (ATP binding cassette subfamily B19)
- AT1G20925 (Auxin efflux carrier family protein)
- AT1G71090 (Auxin efflux carrier family protein)
- AT1G76520 (Auxin efflux carrier family protein)
- AT1G76530 (Auxin efflux carrier family protein)
- AT2G17500 (Auxin efflux carrier family protein)
- AT5G01990 (Auxin efflux carrier family protein)
- AT5G65980 (Auxin efflux carrier family protein)
- BIG (auxin transport protein (BIG))
- EIR1 (Auxin efflux carrier family protein)
- PID (Protein kinase superfamily protein)
- PID2 (AGC (cAMP-dependent, cGMP-dependent and protein kinase C) kinase family protein)
- PIN1 (Auxin efflux carrier family protein)
- PIN3 (Auxin efflux carrier family protein)
- PIN4 (Auxin efflux carrier family protein)
- PIN5 (Auxin efflux carrier family protein)
- PIN6 (Auxin efflux carrier family protein)
- PIN7 (Auxin efflux carrier family protein)
- PIN8 (Auxin efflux carrier family protein)

Identifier: 11.2
Parent bin: Phytohormone action
Child terms with annotated genes: Phytohormone action > auxin > biosynthesis (15); Phytohormone action > auxin > perception and signal transduction (42); Phytohormone action > auxin > conjugation and degradation (10); Phytohormone action > auxin > transport (19)
